L-arginine degradation IV (arginine decarboxylase/agmatine deiminase pathway) in Undaria pinnatifida
Subsystem of phaeogem Undaria pinnatifida, a genome-scale metabolic model of Undaria pinnatifida. It holds 3 reactions and 4 genes.

- L-arginine + H+ => agmatine + CO2 in the cytosol. L-Arginine carboxy-lyase, encoded by UNPIN0009CG0340.
- H2O + agmatine => ammonium + N-carbamoylputrescine in the cytosol. Agmatine iminohydrolase, encoded by UNPIN0054CG0020.
- 2 H+ + N-carbamoylputrescine + H2O => putrescine + CO2 + ammonium in the cytosol. N-Carbamoylputrescine amidohydrolase, encoded by UNPIN0295CG0050 and UNPIN3479CG0010.